beta-Alanine metabolism in Pseudomonas sp. StFLB209
Subsystem of KBase model GCF_000829415.1, a genome-scale metabolic model of Pseudomonas sp. StFLB209. It holds 5 reactions and 19 genes.
The model file names no subsystems; reactions are grouped by the subsystem or pathway that their identifiers have in BiGG, VMH, KEGG or MetaCyc, so a group may be only a fragment of its pathway.

- NAD + CoA + 3-Oxopropanoate <-> NADH + CO2 + Acetyl-CoA in the cytosol. 3-Oxopropanoate:NAD+ oxidoreductase (decarboxylating, CoA-acetylating) (EC 1.2.1.18, 1.2.1.27), encoded by PSCI_RS22660. KEGG R00705.
- L-Alanine + 3-Oxopropanoate <-> Pyruvate + beta-Alanine in the cytosol. L-Alanine:3-oxopropanoate aminotransferase (EC 2.6.1.18), encoded by PSCI_RS10345 and PSCI_RS12290. KEGG R00907.
- NADH + 2 H+ + beta-Alanine <-> H2O + NAD + 3-Aminopropanal in the cytosol. 3-aminopropanal:NAD+ oxidoreductase (EC 1.2.1.-, 1.2.1.19, 1.2.1.3), encoded by PSCI_RS10990 and PSCI_RS24510 and PSCI_RS12625 and PSCI_RS17125 and PSCI_RS28305 and PSCI_RS12335 and PSCI_RS08105 and PSCI_RS02255 and PSCI_RS21055 and PSCI_RS10620 and PSCI_RS23170 and PSCI_RS12710 and PSCI_RS13415. KEGG R00904.
- ATP + beta-Alanine + Pantoate -> PPi + AMP + 2 H+ + PAN in the cytosol. (R)-Pantoate:beta-alanine ligase (AMP-forming) (EC 6.3.2.1), encoded by PSCI_RS04960. KEGG R02473.
- 3-Hydroxypropanoyl-CoA <-> H2O + Acrylyl-CoA in the cytosol. 3-Hydroxypropionyl-CoA hydro-lyase (EC 4.2.1.116, 4.2.1.17), encoded by PSCI_RS27515 and PSCI_RS27930. KEGG R03045.